# Protein modification > glycosylation > N-linked glycosylation > dolichol-phosphate-linked oligosaccharide precursor assembly

Organism: Lactuca sativa
Source: MapMan bin assignment (PLAZA 5.0)

Protein modification > glycosylation > N-linked glycosylation > dolichol-phosphate-linked oligosaccharide precursor assembly > UDP-N-acetylglucosamine-phosphate transferase (ALG7) (1):
Lsat_1_v5_gn_6_15201

Protein modification > glycosylation > N-linked glycosylation > dolichol-phosphate-linked oligosaccharide precursor assembly > alpha-1,3-glucosyltransferase (ALG8) (1):
Lsat_1_v5_gn_3_39780

Protein modification > glycosylation > N-linked glycosylation > dolichol-phosphate-linked oligosaccharide precursor assembly > alpha-1,2 glucosyltransferase (ALG10) (1):
Lsat_1_v5_gn_2_17401

Protein modification > glycosylation > N-linked glycosylation > dolichol-phosphate-linked oligosaccharide precursor assembly > flippase (RFT1) (1):
- Lsat_1_v5_gn_8_10281

Protein modification > glycosylation > N-linked glycosylation > dolichol-phosphate-linked oligosaccharide precursor assembly > ALG13-ALG14 UDP-N-acetylglucosamine transferase heterodimer (2):
- Lsat_1_v5_gn_7_96081
- Lsat_1_v5_gn_0_21141

Protein modification > glycosylation > N-linked glycosylation > dolichol-phosphate-linked oligosaccharide precursor assembly > beta-1,4-mannosyl-transferase (ALG1) (1):
Lsat_1_v5_gn_7_99701

Protein modification > glycosylation > N-linked glycosylation > dolichol-phosphate-linked oligosaccharide precursor assembly > alpha-1,3/1,6-mannosyltransferase (ALG2) (1):
- Lsat_1_v5_gn_7_102521

Protein modification > glycosylation > N-linked glycosylation > dolichol-phosphate-linked oligosaccharide precursor assembly > alpha-1,2-mannosyltransferase (ALG11) (1):
- Lsat_1_v5_gn_2_124101

Protein modification > glycosylation > N-linked glycosylation > dolichol-phosphate-linked oligosaccharide precursor assembly > alpha-1,6 mannosyltransferase (ALG12) (1):
Lsat_1_v5_gn_4_39261

Protein modification > glycosylation > N-linked glycosylation > dolichol-phosphate-linked oligosaccharide precursor assembly > alpha-1,3-mannosyltransferase (ALG3) (1):
Lsat_1_v5_gn_5_190521

Protein modification > glycosylation > N-linked glycosylation > dolichol-phosphate-linked oligosaccharide precursor assembly > alpha-1,2-mannosyltransferase (ALG9) (2):
Lsat_1_v5_gn_9_100260, Lsat_1_v5_gn_9_21740

Protein modification > glycosylation > N-linked glycosylation > dolichol-phosphate-linked oligosaccharide precursor assembly > alpha-1,3-glucosyltransferase (ALG6) (1):
Lsat_1_v5_gn_4_153740

Identifier: 18.1.1.4
Parent bin: Protein modification > glycosylation > N-linked glycosylation
Child terms with annotated genes: Protein modification > glycosylation > N-linked glycosylation > dolichol-phosphate-linked oligosaccharide precursor assembly > UDP-N-acetylglucosamine-phosphate transferase (ALG7) (1); Protein modification > glycosylation > N-linked glycosylation > dolichol-phosphate-linked oligosaccharide precursor assembly > alpha-1,3-glucosyltransferase (ALG8) (1); Protein modification > glycosylation > N-linked glycosylation > dolichol-phosphate-linked oligosaccharide precursor assembly > alpha-1,2 glucosyltransferase (ALG10) (1); Protein modification > glycosylation > N-linked glycosylation > dolichol-phosphate-linked oligosaccharide precursor assembly > flippase (RFT1) (1); Protein modification > glycosylation > N-linked glycosylation > dolichol-phosphate-linked oligosaccharide precursor assembly > ALG13-ALG14 UDP-N-acetylglucosamine transferase heterodimer (2); Protein modification > glycosylation > N-linked glycosylation > dolichol-phosphate-linked oligosaccharide precursor assembly > beta-1,4-mannosyl-transferase (ALG1) (1); Protein modification > glycosylation > N-linked glycosylation > dolichol-phosphate-linked oligosaccharide precursor assembly > alpha-1,3/1,6-mannosyltransferase (ALG2) (1); Protein modification > glycosylation > N-linked glycosylation > dolichol-phosphate-linked oligosaccharide precursor assembly > alpha-1,2-mannosyltransferase (ALG11) (1); Protein modification > glycosylation > N-linked glycosylation > dolichol-phosphate-linked oligosaccharide precursor assembly > alpha-1,6 mannosyltransferase (ALG12) (1); Protein modification > glycosylation > N-linked glycosylation > dolichol-phosphate-linked oligosaccharide precursor assembly > alpha-1,3-mannosyltransferase (ALG3) (1); Protein modification > glycosylation > N-linked glycosylation > dolichol-phosphate-linked oligosaccharide precursor assembly > alpha-1,2-mannosyltransferase (ALG9) (2); Protein modification > glycosylation > N-linked glycosylation > dolichol-phosphate-linked oligosaccharide precursor assembly > alpha-1,3-glucosyltransferase (ALG6) (1)
